Purine metabolism in unclassified Clostridiales 3 (metagenomic species pangenome msp_1712)
Subsystem of Gut microbiome atlas model msp_1712, a genome-scale metabolic model of unclassified Clostridiales 3 (metagenomic species pangenome msp_1712). It holds 47 reactions.
The model file names no subsystems; reactions are grouped by the subsystem or pathway that their identifiers have in BiGG, VMH, KEGG or MetaCyc, so a group may be only a fragment of its pathway.

reaction | equation | compartment | EC | gene rule | PMID
ATP phosphohydrolase (protein-secreting) | H2O + ATP -> ADP + Phosphate + H+ | cytosol | 3.6.1.3, 3.6.1.5, 3.6.1.8, 3.6.1.15, 3.6.3.1, 3.6.3.2, 3.6.3.3, 3.6.3.4, 3.6.3.5, 3.6.3.6, 3.6.3.7, 3.6.3.8, 3.6.3.9, 3.6.3.10, 3.6.3.11, 3.6.3.12, 3.6.3.14, 3.6.3.15, 3.6.3.16, 3.6.3.17, 3.6.3.18, 3.6.3.19, 3.6.3.20, 3.6.3.21, 3.6.3.22, 3.6.3.23, 3.6.3.24, 3.6.3.25, 3.6.3.26, 3.6.3.27, 3.6.3.28, 3.6.3.29, 3.6.3.30, 3.6.3.31, 3.6.3.32, 3.6.3.33, 3.6.3.34, 3.6.3.35, 3.6.3.36, 3.6.3.37, 3.6.3.38, 3.6.3.39, 3.6.3.40, 3.6.3.41, 3.6.3.42, 3.6.3.43, 3.6.3.44, 3.6.3.46, 3.6.3.47, 3.6.3.48, 3.6.3.49, 3.6.3.50, 3.6.3.51, 3.6.3.52, 3.6.3.53, 3.6.4.1, 3.6.4.2, 3.6.4.3, 3.6.4.4, 3.6.4.5, 3.6.4.6, 3.6.4.7, 3.6.4.8, 3.6.4.9, 3.6.4.10, 3.6.4.11, 3.6.1.- | - | -
AMP phosphoribohydrolase | H2O + AMP <-> ribose-5-phosphate + Adenine | cytosol | 3.2.2.4 | - | -
Adenine aminohydrolase | H2O + H+ + Adenine -> NH3 + HYXN | cytosol | 3.5.4.2 | - | -
inosine:orthophosphate ribosyltransferase | Phosphate + H+ + Inosine <-> HYXN + Ribose 1-phosphate | cytosol | 2.4.2.1, 2.4.2.15 | - | -
Deoxyinosine:orthophosphate ribosyltransferase | Phosphate + H+ + Deoxyinosine <-> HYXN + deoxyribose-1-phosphate | cytosol | 2.4.2.1, 2.4.2.4 | - | -
Deoxyguanosine:orthophosphate ribosyltransferase | Phosphate + H+ + Deoxyguanosine <-> Guanine + deoxyribose-1-phosphate | cytosol | 2.4.2.1, 2.4.2.4 | - | -
guanosine:orthophosphate ribosyltransferase | Phosphate + H+ + Guanosine <-> Guanine + Ribose 1-phosphate | cytosol | 2.4.2.1, 2.4.2.15 | - | -
Adenosine:orthophosphate ribosyltransferase | Phosphate + H+ + Adenosine <-> Adenine + Ribose 1-phosphate | cytosol | 2.4.2.1 | - | -
Deoxyadenosine:orthophosphate ribosyltransferase | Phosphate + H+ + Deoxyadenosine <-> Adenine + deoxyribose-1-phosphate | cytosol | 2.4.2.1, 2.4.2.4 | - | -
Xanthosine:orthophosphate ribosyltransferase | Phosphate + H+ + Xanthosine <-> XAN + Ribose 1-phosphate | cytosol | 2.4.2.1 | - | -
Adenosine 5'-monophosphate phosphohydrolase | H2O + AMP -> Phosphate + H+ + Adenosine | cytosol | 3.1.3.5, 3.1.3.5 | - | -
Guanosine 5'-triphosphate pyrophosphohydrolase | H2O + GTP -> PPi + GMP | cytosol | 3.6.1.8, 3.6.1.19 | - | -
ATP:(d)GMP phosphotransferase | ATP + GMP <-> ADP + GDP | cytosol | 2.7.4.8 | - | -
Guanosine 5'-monophosphate phosphohydrolase | H2O + GMP -> Phosphate + H+ + Guanosine | cytosol | 3.1.3.5, 3.1.3.5 | - | -
Xanthosine-5'-phosphate:ammonia ligase (AMP-forming) | ATP + NH3 + XMP <-> PPi + AMP + H+ + GMP | cytosol | 6.3.4.1, 6.3.5.2 | - | -
ATP:GTP 3'-pyrophosphotransferase | ATP + GTP -> AMP + Guanosine 5'-triphosphate,3'-diphosphate | cytosol | 2.7.6.5 | - | -
GTP:pyruvate O2-phosphotransferase | GDP + Phosphoenolpyruvate -> Pyruvate + GTP | cytosol | 2.7.1.40 | - | -
Inosine 5'-triphosphate pyrophosphohydrolase | H2O + ITP -> PPi + IMP | cytosol | 3.6.1.8, 3.6.1.19 | - | -
Inosine 5'-monophosphate phosphohydrolase | H2O + IMP -> Phosphate + H+ + Inosine | cytosol | 3.1.3.5, 3.1.3.5 | - | -
IMP 1,2-hydrolase (decyclizing) | H2O + IMP <-> FAICAR | cytosol | 3.5.4.10 | - | -
IMP:NAD+ oxidoreductase | H2O + NAD + IMP <-> NADH + H+ + XMP | cytosol | 1.1.1.205 | - | -
Xanthosine-5'-phosphate:L-glutamine amido-ligase (AMP-forming) | H2O + ATP + L-Glutamine + XMP -> PPi + AMP + L-Glutamate + H+ + GMP | cytosol | 6.3.5.2 | - | -
Xanthosine 5'-phosphate phosphohydrolase | H2O + XMP -> Phosphate + H+ + Xanthosine | cytosol | 3.1.3.5, 3.1.3.5 | - | -
IMP:L-aspartate ligase (GDP-forming) | GTP + L-Aspartate + IMP <-> Phosphate + GDP + 2 H+ + Adenylosuccinate | cytosol | 6.3.4.4 | - | -
N6-(1,2-Dicarboxyethyl)AMP AMP-lyase | Adenylosuccinate <-> AMP + Fumarate | cytosol | 4.3.2.2 | - | -
1-(5'-Phosphoribosyl)-5-amino-4-(N-succinocarboxamide)-imidazole | SAICAR <-> Fumarate + AICAR | cytosol | 4.3.2.2 | - | -
10-Formyltetrahydrofolate:5'-phosphoribosyl-5-amino-4- | 10-Formyltetrahydrofolate + AICAR -> Tetrahydrofolate + FAICAR | cytosol | 2.1.2.3 | - | -
ADPribose ribophosphohydrolase | H2O + ADPribose -> AMP + ribose-5-phosphate | cytosol | 3.6.1.13 | - | -
5-Phosphoribosylamine:pyrophosphate phosphoribosyltransferase | H2O + L-Glutamine + PRPP -> PPi + L-Glutamate + 5-Phosphoribosylamine | cytosol | 2.4.2.14 | - | -
5-Phospho-D-ribosylamine:glycine ligase (ADP-forming) | ATP + Glycine + 5-Phosphoribosylamine -> ADP + Phosphate + H+ + GAR | cytosol | 6.3.4.13 | - | -
10-Formyltetrahydrofolate:5'-phosphoribosylglycinamide | 10-Formyltetrahydrofolate + GAR -> H+ + Tetrahydrofolate + N-Formyl-GAR | cytosol | 2.1.2.2 | - | -
5'-Phosphoribosylformylglycinamide:L-glutamine amido-ligase | H2O + ATP + L-Glutamine + N-Formyl-GAR -> ADP + Phosphate + L-Glutamate + H+ + 5'-Phosphoribosylformylglycinamidine | cytosol | 6.3.5.3 | - | -
2-(Formamido)-N1-(5-phosphoribosyl)acetamidine cyclo-ligase | ATP + 5'-Phosphoribosylformylglycinamidine <-> ADP + Phosphate + H+ + AIR | cytosol | 6.3.3.1 | - | -
XTP pyrophosphohydrolase | H2O + XTP -> PPi + XMP | cytosol | 3.6.1.19 | - | -
2'-Deoxyinosine-5'-triphosphate pyrophosphohydrolase | H2O + dITP -> PPi + dIMP | cytosol | 3.6.1.19 | - | -
2',3'-Cyclic AMP 3'-nucleotidohydrolase | H2O + 2',3'-Cyclic AMP -> 3'-AMP | cytosol | 3.1.4.16 | - | -
3'-Adenosine monophosphate phosphohydrolase | H2O + 3'-AMP -> Phosphate + H+ + Adenosine | cytosol | 3.1.3.6 | - | -
1-(5-Phosphoribosyl)-5-amino-4-carboxyimidazole:L-aspartate ligase | ATP + L-Aspartate + 5'-Phosphoribosyl-4-carboxy-5-aminoimidazole -> ADP + Phosphate + 2 H+ + SAICAR | cytosol | 6.3.2.6 | - | -
2',3'-Cyclic GMP 3'-nucleotidohydrolase | H2O + 2',3'-Cyclic GMP -> Gp | cytosol | 3.1.4.16 | - | -
Guanosine 3'-phosphate phosphohydrolase | H2O + Gp -> Phosphate + H+ + Guanosine | cytosol | 3.1.3.6 | - | -
5-carboxyamino-1-(5-phospho-D-ribosyl)imidazole carboxymutase | 5'-Phosphoribosyl-4-carboxy-5-aminoimidazole -> H+ + 5-phosphoribosyl-5-carboxyaminoimidazole | cytosol | 5.4.99.18 | - | -
Ribonucleotide reductase: GTP | GTP + trdrd -> H2O + dGTP + trdox | cytosol | 1.17.4.2 | - | -
2'-Deoxyguanosine 5'-triphosphate pyrophosphohydrolase | H2O + dGTP -> PPi + dGMP | cytosol | 3.6.1.19 | - | -
2'-Deoxyguanosine 5'-monophosphate phosphohydrolase | H2O + dGMP -> Phosphate + H+ + Deoxyguanosine | cytosol | 3.1.3.5, 3.1.3.5 | - | -
dGTP triphosphohydrolase | H+ + Deoxyguanosine + Triphosphate -> H2O + dGTP | cytosol | 3.1.5.1 | - | -
ATP:(d)GMP phosphotransferase | ATP + dGMP <-> ADP + dGDP | cytosol | 2.7.4.12, 2.7.4.8 | - | -
dATP:pyruvate O2-phosphotransferase | Phosphoenolpyruvate + dGDP -> Pyruvate + dGTP | cytosol | 2.7.1.40 | - | -